Organism: Nicator chloris. Proteins placed by automatic annotation (unreviewed entries).

Sub-pathway: 5-amino-1-(5-phospho-D-ribosyl)imidazole from N(2)-formyl-N(1)-(5-phospho-D-ribosyl)glycinamide
Step 2 of 2: phosphoribosylformylglycinamidine cyclo-ligase (EC 6.3.3.1); phosphoribosylamine--glycine ligase (EC 6.3.4.13); phosphoribosylglycinamide formyltransferase 1 (EC 2.1.2.2). Genes: Gart_1 (NICCHL_R13421, A0A852HTF2)
  2-formamido-N(1)-(5-O-phospho-beta-D-ribosyl)acetamidine + ATP = 5-amino-1-(5-phospho-beta-D-ribosyl)imidazole + ADP + phosphate + H(+) [RHEA:23032]
  5-phospho-beta-D-ribosylamine + glycine + ATP = N(1)-(5-phospho-beta-D-ribosyl)glycinamide + ADP + phosphate + H(+) [RHEA:17453]
  N(1)-(5-phospho-beta-D-ribosyl)glycinamide + (6R)-10-formyltetrahydrofolate = N(2)-formyl-N(1)-(5-phospho-beta-D-ribosyl)glycinamide + (6S)-5,6,7,8-tetrahydrofolate + H(+) [RHEA:15053]

Sub-pathway: 5-amino-1-(5-phospho-D-ribosyl)imidazole-4-carboxamide from 5-amino-1-(5-phospho-D-ribosyl)imidazole-4-carboxylate
Step 2 of 2: adenylosuccinate lyase (EC 4.3.2.2). Genes: Adsl (NICCHL_R02443, A0A852HY76)
  N(6)-(1,2-dicarboxyethyl)-AMP = fumarate + AMP [RHEA:16853]
  (2S)-2-[5-amino-1-(5-phospho-beta-D-ribosyl)imidazole-4-carboxamido]succinate = 5-amino-1-(5-phospho-beta-D-ribosyl)imidazole-4-carboxamide + fumarate [RHEA:23920]

Sub-pathway: IMP from 5-formamido-1-(5-phospho-D-ribosyl)imidazole-4-carboxamide
Step 1 of 1: IMP cyclohydrolase (EC 3.5.4.10); phosphoribosylaminoimidazolecarboxamide formyltransferase (EC 2.1.2.3). Genes: Atic (NICCHL_R05019, A0A852IC45)
  IMP + H2O = 5-formamido-1-(5-phospho-D-ribosyl)imidazole-4-carboxamide [RHEA:18445]
  (6R)-10-formyltetrahydrofolate + 5-amino-1-(5-phospho-beta-D-ribosyl)imidazole-4-carboxamide = 5-formamido-1-(5-phospho-D-ribosyl)imidazole-4-carboxamide + (6S)-5,6,7,8-tetrahydrofolate [RHEA:22192]
  10-formyldihydrofolate + 5-amino-1-(5-phospho-beta-D-ribosyl)imidazole-4-carboxamide = 5-formamido-1-(5-phospho-D-ribosyl)imidazole-4-carboxamide + 7,8-dihydrofolate [RHEA:59144]

Sub-pathway: N(1)-(5-phospho-D-ribosyl)glycinamide from 5-phospho-alpha-D-ribose 1-diphosphate
Step 1 of 2: amidophosphoribosyltransferase (EC 2.4.2.14). Genes: Ppat (NICCHL_R13686, A0A852H753)
  5-phospho-beta-D-ribosylamine + L-glutamate + diphosphate = 5-phospho-alpha-D-ribose 1-diphosphate + L-glutamine + H2O [RHEA:14905]

Not placed at a step:
Other members. Genes: Airc (NICCHL_R13492, A0A852HD93), Gart_0 (NICCHL_R06555, A0A852HT12)

Pathway: IMP biosynthesis via de novo pathway (purine metabolism) in Nicator chloris.
